Photosynthesis > photophosphorylation > photosystem II > PS-II complex > component PsbX
Erigeron canadensis, MapMan bin assignment (PLAZA 5.0)

Identifier: 1.1.1.2.12
Parent bin: Photosynthesis > photophosphorylation > photosystem II > PS-II complex

Genes assigned to this bin (1):
- ECA240G1904
